pyridoxal 5'-phosphate salvage II (plants)

Organism: Marchantia polymorpha
Source: MpolymorphaCyc enzyme list, placed on PMN pathways by enzyme name (computationally predicted pathway/genome database)

Reactions in order:
1. pyridoxine 5'-phosphate + H2O => pyridoxine + phosphate (EC 3.1.3.74; RXN-14181; location: periplasm (sensu Gram-negative Bacteria))
   no enzyme is linked to this step in the database
   follows step 2
2. ATP + pyridoxine => H+ + ADP + pyridoxine 5'-phosphate (EC 2.7.1.35; PNKIN-RXN)
   no enzyme is linked to this step in the database
   follows step 3, 4
3. dioxygen + pyridoxine 5'-phosphate => hydrogen peroxide + pyridoxal 5'-phosphate (EC 1.4.3.5; PNPOXI-RXN)
   enzyme: pyridoxine 5'-phosphate oxidase, encoded by Mapoly0085s0082, Mapoly0107s0030
   follows step 4, 5
4. H+ + NADPH + pyridoxal <=> NADP+ + pyridoxine (EC 1.1.1.65; PYRIDOXINE-4-DEHYDROGENASE-RXN)
   enzyme: pyridoxine 4-dehydrogenase, encoded by Mapoly0064s0050, Mapoly0028s0033, Mapoly0075s0056
   follows step 5
5. pyridoxal + ATP => pyridoxal 5'-phosphate + H+ + ADP (EC 2.7.1.35; PYRIDOXKIN-RXN)
   enzyme: pyridoxal kinase, encoded by Mapoly0043s0025
   follows step 9, 3
6. pyridoxamine 5'-phosphate + H2O => pyridoxamine + phosphate (EC 3.1.3.74; RXN-14046)
   no enzyme is linked to this step in the database
   follows step 8, 7
7. ATP + pyridoxamine => H+ + ADP + pyridoxamine 5'-phosphate (EC 2.7.1.35; PYRAMKIN-RXN)
   no enzyme is linked to this step in the database
   follows step 8
8. dioxygen + H2O + pyridoxamine 5'-phosphate => ammonium + hydrogen peroxide + pyridoxal 5'-phosphate (EC 1.4.3.5; PMPOXI-RXN)
   enzyme: pyridoxamine 5'-phosphate oxidase, encoded by Mapoly0085s0082, Mapoly0107s0030
   follows step 6
9. pyridoxal 5'-phosphate + H2O => pyridoxal + phosphate (EC 3.1.3.74; 3.1.3.74-RXN; location: periplasm (sensu Gram-negative Bacteria), cytosol)
   no enzyme is linked to this step in the database
   follows step 5, 3

Genes (6): Mapoly0085s0082, Mapoly0107s0030, Mapoly0064s0050, Mapoly0028s0033, Mapoly0075s0056, Mapoly0043s0025

Identifier: PWY-7204
Synonyms: vitamin B6 salvage (plants)
Pathway class: Vitamin B6 Biosynthesis
Evidence in the reference record: computational

Summary (from the reference record of this pathway):
Vitamin B6 is a group term for pyridoxal (PL), pyridoxine (PN), pyridoxamine (PM) and their 5'-phosphorylated derivatives pyridoxal 5'-phosphate (PLP), pyridoxine 5'-phosphate (PNP) and pyridoxamine 5'-phosphate (PMP) which are also referred to as vitamers. Plants, fungi and bacteria possess the biosynthetic capability to produce vitamin B6 via a de novo PLP biosynthesis [PMID 17822383] however auxotrophic organisms such as mammalians require the external uptake of the non-phosphorylated vitamers which are then being converted to PLP in the intracellular vitamin B6 salvage pathway [PMID 15483325]. Pyridoxal 5'-phosphate is considered the active form of vitamin B6 and is involved as essential cofactor in amino acid biosynthetic pathways [PMID 7840669] [PMID 11402193] [PMID 11344332] and a diversity of other enzymatic reactions [PMID 17512961] [PMID 19145213]. In plants, PLP is known as cofactor of various key enzymes which play a role in ethylene biosynthesis [PMID 10557240], chlorophyll and tetrapyrrole synthesis [PMID 12767809], de novo sphingolipid biosynthesis [PMID 11171191] and carbohydrate metabolism [PMID 6778873]. Moreover, vitamers have been shown to have antioxidant properties impeding the formation of reactive oxygen species (ROS) and are considered to be involved in stress response pathways [PMID 10687384] [PMID 17227548] [PMID 19903353] [PMID 19145213]. The vitamin B6 salvage pathway for plants is very similar to the bacterial variant (see pyridoxal 5'-phosphate salvage I). Three enzymes from plants catalyzing main reactions in the salvage pathway have been characterized so far. The non-phophorylated vitamers PL, PN, and PM are phosphorylated to PLP, PNP, and PMP through pyridoxal kinase(s). So far the phosphorylation of pyridoxal to pyridoxal 5'-phosphate has been demonstrated in wheat and Arabidopsis. Although not tested as substrates in these experiments it is expected that the pyridoxal kinase works likewise with pyridoxine and pyridoxamine [PMID 12244454] [PMID 15499907]. The reverse reactions catalyzed by phosphatases have been suggested based on homologues of microbial and animal genes that exist in plant genomes but no enzymes have been reported yet. The formed phosphorylated vitamers, i.e. pyridoxine 5'-phosphate and pyridoxamine 5'-phosphate are converted to pyridoxal 5'-phosphate by the catalytic action of pyridoxine/pyrimidine 5'-phosphate oxidases [PMID 17224143] [PMID 7138019]. In addition, a pyridoxal reductase from Arabidopsis has been purified that catalyzes the NADPH-dependent reduction of pyridoxal to pyridoxine [PMID 21533842]. Hence, it appears that plants, with the vitamin B6 salvage pathway, maintain pools of the various vitamers and possess the ability to generate and recycle non-phosphorylated and phosphorylated forms which upon demand generate the active vitamin B6 pyridoxal 5'-phosphate.
